Lipoprotein biosynthesis (diacylglyceryl transfer) in Prochlorothrix hollandica PCC 9006 = CALU 1027

Class: Protein modification. Proteins placed by automatic annotation (unreviewed entries).

Member: phosphatidylglycerol--prolipoprotein diacylglyceryl transferase (EC 2.5.1.145). Genes: lgt (PROH_19865, A0A0M2PUH7), lgt (PROH_03320, A0A0M2Q2A1)
  L-cysteinyl-[prolipoprotein] + a 1,2-diacyl-sn-glycero-3-phospho-(1'-sn-glycerol) = an S-1,2-diacyl-sn-glyceryl-L-cysteinyl-[prolipoprotein] + sn-glycerol 1-phosphate + H(+) [RHEA:56712]
